# Protein degradation > 26S proteasome > regulatory particle > non-ATPase subunits > RPN5 regulatory component

Organism: Ostreococcus lucimarinus
Source: MapMan bin assignment (Mercator4 X4, Ensembl Plants 39)

Genes assigned to this bin (1):
- OSTLU_51525 (hypothetical protein)

Identifier: 19.2.2.2.4
Parent bin: Protein degradation > 26S proteasome > regulatory particle > non-ATPase subunits
